Cpne1
Organism: Mus musculus (translated from human by orthology)
Identifier: Q8C166
Protein name: Copine-1

Regulation collected from pathway and interaction resources:
Map2k1 (Dual specificity mitogen-activated protein kinase kinase 1) acts on Cpne1 [HPRD, PhosphoPoint; PMID 12522145]
Foxp3 (Forkhead box protein P3) regulates transcription of Cpne1 [HTRIdb; PMID 20554955]
Yy1 (Transcriptional repressor protein YY1) induces transcription of Cpne1 [ORegAnno, DoRothEA confidence D; PMID 22951020]
Binding partners, no direction known: Actb [HPRD, SPIKE; PMID 12522145, 16189514]; Bcor [HPRD, SPIKE; PMID 12522145, 16713569]; Cpne4 [HPRD, SPIKE; PMID 12522145, 16189514]; Mycbp [HPRD, SPIKE; PMID 12522145, 16189514]; Pdcd6 [HPRD, SPIKE; PMID 12522145, 16189514]